Malonyl-CoA biosynthesis in Amphiprion ocellaris

Class: Lipid metabolism. Proteins placed by automatic annotation (unreviewed entries).

Other members. Genes: ACACB (A0A3Q1AWH9), ACACA (A0A3Q1CLR1)
